# Pyruvate metabolism - Enterococcus saigonensis
KEGG pathway esg00620
Organism: Enterococcus saigonensis (Prokaryotes > Bacteria > Bacilli > Enterococcus)
Genes are placed on KEGG's reference pathway by orthology. The organism may not use every step.
Class: Metabolism > Carbohydrate metabolism

## Pyruvate oxidation, pyruvate => acetyl-CoA (module M00307, complete in this genome)
(1) Pyruvate + Thiamin diphosphate => 2-(alpha-Hydroxyethyl)thiamine diphosphate. Pyruvate + Thiamin diphosphate <=> 2-(alpha-Hydroxyethyl)thiamine diphosphate + CO2 (R00014, EC 1.2.4.1). Catalysed by pyruvate dehydrogenase E1 component subunit alpha: pdhA (EsVE80_15050); pyruvate dehydrogenase E1 component subunit beta: pdhB (EsVE80_15040).
(2) 2-(alpha-Hydroxyethyl)thiamine diphosphate + Enzyme N6-(lipoyl)lysine <=> [Dihydrolipoyllysine-residue acetyltransferase] S-acetyldihydrolipoyllysine + Thiamin diphosphate (R03270, EC 1.2.4.1). Catalysed by pyruvate dehydrogenase E1 component subunit alpha: pdhA; pyruvate dehydrogenase E1 component subunit beta: pdhB.
(3) [Dihydrolipoyllysine-residue acetyltransferase] S-acetyldihydrolipoyllysine <=> Acetyl-CoA + Enzyme N6-(dihydrolipoyl)lysine. Acetyl-CoA + Enzyme N6-(dihydrolipoyl)lysine <=> CoA + [Dihydrolipoyllysine-residue acetyltransferase] S-acetyldihydrolipoyllysine (R02569, EC 2.3.1.12). Catalysed by pyruvate dehydrogenase E2 component (dihydrolipoyllysine-residue acetyltransferase): aceF (EsVE80_15030).
* Alternative to steps 1-3: Pyruvate => Acetyl-CoA. Pyruvate + CoA + NAD+ <=> Acetyl-CoA + CO2 + NADH + H+ (R00209, EC 1.2.1.104). Catalysed by pyruvate dehydrogenase E1 component subunit alpha: pdhA; pyruvate dehydrogenase E1 component subunit beta: pdhB; dihydrolipoyl dehydrogenase: lpdA (EsVE80_15020); pyruvate dehydrogenase E2 component (dihydrolipoyllysine-residue acetyltransferase): aceF. Alternatively: 2 Reduced ferredoxin + Acetyl-CoA + CO2 + 2 H+ <=> 2 Oxidized ferredoxin + Pyruvate + CoA (R01196, EC 1.2.7.1). Catalysed by pyruvate-ferredoxin/flavodoxin oxidoreductase: EsVE80_11610. Alternatively: Pyruvate + CoA + Oxidized flavodoxin <=> Acetyl-CoA + CO2 + Reduced flavodoxin (R10866, EC 1.2.8.1). Catalysed by pyruvate-ferredoxin/flavodoxin oxidoreductase: EsVE80_11610.
(4) Enzyme N6-(dihydrolipoyl)lysine <=> Enzyme N6-(lipoyl)lysine. Enzyme N6-(dihydrolipoyl)lysine + NAD+ <=> Enzyme N6-(lipoyl)lysine + NADH + H+ (R07618, EC 1.8.1.4). Catalysed by dihydrolipoyl dehydrogenase: lpdA.

## Phosphate acetyltransferase-acetate kinase pathway, acetyl-CoA => acetate (module M00579, complete in this genome)
(1) Acetyl-CoA <=> Acetyl phosphate. Acetyl-CoA + Orthophosphate <=> CoA + Acetyl phosphate (R00230, EC 2.3.1.8). Catalysed by phosphate acetyltransferase: pta (EsVE80_18590).
(2) Acetyl phosphate <=> Acetate. ATP + Acetate <=> ADP + Acetyl phosphate (R00315, EC 2.7.2.1). Catalysed by acetate kinase: ackA (EsVE80_03160).

## Further reactions
* Pyruvate <=> Phosphoenolpyruvate. ATP + Pyruvate + Orthophosphate <=> AMP + Phosphoenolpyruvate + Diphosphate (R00206, EC 2.7.9.1). Catalysed by pyruvate, orthophosphate dikinase: EsVE80_16350.
* Phosphoenolpyruvate => Pyruvate. ATP + Pyruvate <=> ADP + Phosphoenolpyruvate (R00200, EC 2.7.1.40). Catalysed by pyruvate kinase: pyk (EsVE80_15940).
* Pyruvate => Acetyl phosphate. Pyruvate + Orthophosphate + Oxygen <=> Acetyl phosphate + Hydrogen peroxide + CO2 (R00207, EC 1.2.3.3). Catalysed by pyruvate oxidase: poxB (EsVE80_17100).
* Acetyl phosphate => Acetate. Acetyl phosphate + H2O <=> Acetate + Orthophosphate (R00317, EC 3.6.1.7). Catalysed by acylphosphatase: acyP (EsVE80_09250).
* Acetyl-CoA + Formate <=> Pyruvate. Acetyl-CoA + Formate <=> CoA + Pyruvate (R00212, EC 2.3.1.54). Catalysed by formate C-acetyltransferase: pflB_1 (EsVE80_06310), pflB_2 (EsVE80_15600).
* Pyruvate => Oxaloacetate. ATP + Pyruvate + HCO3- <=> ADP + Orthophosphate + Oxaloacetate (R00344, EC 6.4.1.1). Catalysed by pyruvate carboxylase: pycA (EsVE80_14960).
* Acetyl-CoA => Malonyl-CoA. ATP + Acetyl-CoA + HCO3- <=> ADP + Orthophosphate + Malonyl-CoA (R00742, EC 6.4.1.2). Catalysed by acetyl-CoA carboxylase, biotin carboxylase subunit: accC (EsVE80_11100); acetyl-CoA carboxylase carboxyl transferase subunit alpha: accA (EsVE80_11120); acetyl-CoA carboxylase carboxyl transferase subunit beta: accD (EsVE80_11110); acetyl-CoA carboxylase biotin carboxyl carrier protein: accB (EsVE80_11080).
* Acetyl-CoA => alpha-Isopropylmalate. alpha-Isopropylmalate + CoA <=> Acetyl-CoA + 3-Methyl-2-oxobutanoic acid + H2O (R01213, EC 2.3.3.13). Catalysed by 2-isopropylmalate synthase: leuA (EsVE80_20460).
* Oxaloacetate <=> Phosphoenolpyruvate. ATP + Oxaloacetate <=> ADP + Phosphoenolpyruvate + CO2 (R00341, EC 4.1.1.49). Catalysed by phosphoenolpyruvate carboxykinase (ATP): EsVE80_03450.
* Phosphoenolpyruvate => Pyruvate. Nucleoside triphosphate + Pyruvate <=> NDP + Phosphoenolpyruvate (R02320, EC 2.7.1.40). Catalysed by pyruvate kinase: pyk.
* Oxaloacetate => Pyruvate. Oxaloacetate + 2 Sodium cation <=> Pyruvate + CO2 + 2 Sodium cation (R12212, EC 7.2.4.2). Catalysed by oxaloacetate decarboxylase (Na+ extruding) subunit alpha: EsVE80_22450; carboxybiotin decarboxylase: EsVE80_15340, EsVE80_22520.
* (S)-Malate => (S)-Lactate. (S)-Malate <=> (S)-Lactate + CO2 (R11074, EC 4.1.1.101). Catalysed by malolactic enzyme: sfcA (EsVE80_04850).
* (S)-Lactate <=> Pyruvate. (S)-Lactate + NAD+ <=> Pyruvate + NADH + H+ (R00703, EC 1.1.1.27). Catalysed by L-lactate dehydrogenase: ldh (EsVE80_02550), ldh3 (EsVE80_11640).
* (S)-Lactate <=> (R)-Lactate (R01450, EC 5.1.2.1). Catalysed by lactate racemase: larA (EsVE80_25550).
* Acetaldehyde <=> Acetyl-CoA. Acetaldehyde + CoA + NAD+ <=> Acetyl-CoA + NADH + H+ (R00228, EC 1.2.1.10). Catalysed by acetaldehyde dehydrogenase / alcohol dehydrogenase: aad (EsVE80_20570).
* Acetaldehyde <=> Acetate. Acetaldehyde + NAD+ + H2O <=> Acetate + NADH + H+ (R00710, EC 1.2.1.3). Catalysed by aldehyde dehydrogenase (NAD+): EsVE80_24090.
* Ethanol <=> Acetaldehyde. Ethanol + NAD+ <=> Acetaldehyde + NADH + H+ (R00754, EC 1.1.1.1). Catalysed by acetaldehyde dehydrogenase / alcohol dehydrogenase: aad.
* (R)-S-Lactoylglutathione => (R)-Lactate. (R)-S-Lactoylglutathione + H2O <=> Glutathione + (R)-Lactate (R01736, EC 3.1.2.6). Catalysed by hydroxyacylglutathione hydrolase: gloB (EsVE80_11840).
* (R)-S-Lactoylglutathione <=> Methylglyoxal. (R)-S-Lactoylglutathione <=> Glutathione + Methylglyoxal (R02530, EC 4.4.1.5). Catalysed by lactoylglutathione lyase: gloA_1 (EsVE80_14880), gloA_2 (EsVE80_17440).

## Modules complete in this genome
* Phosphate acetyltransferase-acetate kinase pathway, acetyl-CoA => acetate (M00579)
* Pyruvate oxidation, pyruvate => acetyl-CoA (M00307)
